A KEGG organism pathway
Organism: Homalodisca vitripennis (glassy-winged sharpshooter) (Eukaryotes > Animals > Insects > other Insecta)
Derived from the reference map by orthology, which does not show that the pathway is active here.

Reaction sequence 1:
1) alpha-D-Glucose => alpha-D-Glucose 6-phosphate. ATP + alpha-D-Glucose <=> ADP + alpha-D-Glucose 6-phosphate (R01786, EC 2.7.1.1). Catalysed by hexokinase: 124359384, Hex-A (124370829). Alternatively: alpha-D-Glucose + ADP <=> alpha-D-Glucose 6-phosphate + AMP (R09085, EC 2.7.1.147). Catalysed by ADP-dependent glucokinase: 124357723, 124358391.
2) alpha-D-Glucose 6-phosphate <=> D-Fructose 6-phosphate (R13199, EC 5.3.1.9). Catalysed by glucose-6-phosphate isomerase: Pgi (124365465).
3) D-Fructose 6-phosphate => D-Fructose 1,6-bisphosphate. ATP + D-Fructose 6-phosphate <=> ADP + D-Fructose 1,6-bisphosphate (R00756, EC 2.7.1.11). Catalysed by 6-phosphofructokinase 1: Pfk (124362718).
4) D-Fructose 1,6-bisphosphate <=> Glycerone phosphate + D-Glyceraldehyde 3-phosphate (R01068, EC 4.1.2.13). Catalysed by fructose-bisphosphate aldolase, class I: 124367810, Ald1 (124368880).
5) Glycerone phosphate <=> D-Glyceraldehyde 3-phosphate. D-Glyceraldehyde 3-phosphate <=> Glycerone phosphate (R01015, EC 5.3.1.1). Catalysed by triosephosphate isomerase (TIM): Tpi (124360182).
6) D-Glyceraldehyde 3-phosphate <=> 3-Phospho-D-glyceroyl phosphate. D-Glyceraldehyde 3-phosphate + Orthophosphate + NAD+ <=> 3-Phospho-D-glyceroyl phosphate + NADH + H+ (R01061, EC 1.2.1.12). Catalysed by glyceraldehyde 3-phosphate dehydrogenase (phosphorylating): 124362542, 124362544.
7) 3-Phospho-D-glyceroyl phosphate <=> 3-Phospho-D-glycerate. ATP + 3-Phospho-D-glycerate <=> ADP + 3-Phospho-D-glyceroyl phosphate (R01512, EC 2.7.2.3). Catalysed by phosphoglycerate kinase: Pgk (124369272), 124371595.
8) 3-Phospho-D-glycerate <=> 2-Phospho-D-glycerate. 2-Phospho-D-glycerate <=> 3-Phospho-D-glycerate (R01518, EC 5.4.2.11). Catalysed by 2,3-bisphosphoglycerate-dependent phosphoglycerate mutase: 124352698, 124366517.
9) 2-Phospho-D-glycerate <=> Phosphoenolpyruvate. 2-Phospho-D-glycerate <=> Phosphoenolpyruvate + H2O (R00658, EC 4.2.1.11). Catalysed by enolase 1/2/3: Eno (124366304).
10) Phosphoenolpyruvate => Pyruvate. ATP + Pyruvate <=> ADP + Phosphoenolpyruvate (R00200, EC 2.7.1.40). Catalysed by pyruvate kinase: 124364156, 124365290.

Reaction sequence 2:
1) Oxaloacetate => Phosphoenolpyruvate. GTP + Oxaloacetate <=> GDP + Phosphoenolpyruvate + CO2 (R00431, EC 4.1.1.32). Catalysed by phosphoenolpyruvate carboxykinase (GTP): 124370198. Alternatively: ITP + Oxaloacetate <=> IDP + Phosphoenolpyruvate + CO2 (R00726, EC 4.1.1.32). Catalysed by phosphoenolpyruvate carboxykinase (GTP): 124370198.
2) Phosphoenolpyruvate <=> 2-Phospho-D-glycerate. Reaction R00658 (Eno), as in step 9 of reaction sequence 1.
3) 2-Phospho-D-glycerate <=> 3-Phospho-D-glycerate. Reaction R01518 (124352698, 124366517), as in step 8 of reaction sequence 1.
4) 3-Phospho-D-glycerate <=> 3-Phospho-D-glyceroyl phosphate. Reaction R01512 (Pgk, 124371595), as in step 7 of reaction sequence 1.
5) 3-Phospho-D-glyceroyl phosphate <=> D-Glyceraldehyde 3-phosphate. Reaction R01061 (124362542, 124362544), as in step 6 of reaction sequence 1.
6) D-Glyceraldehyde 3-phosphate <=> Glycerone phosphate. Reaction R01015 (Tpi), as in step 5 of reaction sequence 1.
7) Glycerone phosphate + D-Glyceraldehyde 3-phosphate <=> D-Fructose 1,6-bisphosphate. Reaction R01068 (124367810, Ald1), as in step 4 of reaction sequence 1.
8) D-Fructose 1,6-bisphosphate => D-Fructose 6-phosphate. D-Fructose 1,6-bisphosphate + H2O <=> D-Fructose 6-phosphate + Orthophosphate (R00762, EC 3.1.3.11). Catalysed by fructose-1,6-bisphosphatase I: 124366639, 124366984, 124366986, 124366987.

Reaction sequence 3:
1) Pyruvate + Thiamin diphosphate => 2-(alpha-Hydroxyethyl)thiamine diphosphate. Pyruvate + Thiamin diphosphate <=> 2-(alpha-Hydroxyethyl)thiamine diphosphate + CO2 (R00014, EC 1.2.4.1). Catalysed by pyruvate dehydrogenase E1 component subunit alpha: 124359349, 124359755; pyruvate dehydrogenase E1 component subunit beta: 124359074, 124369005.
2) 2-(alpha-Hydroxyethyl)thiamine diphosphate + Enzyme N6-(lipoyl)lysine <=> [Dihydrolipoyllysine-residue acetyltransferase] S-acetyldihydrolipoyllysine + Thiamin diphosphate (R03270, EC 1.2.4.1). Catalysed by pyruvate dehydrogenase E1 component subunit alpha: 124359349, 124359755; pyruvate dehydrogenase E1 component subunit beta: 124359074, 124369005.
3) [Dihydrolipoyllysine-residue acetyltransferase] S-acetyldihydrolipoyllysine <=> Acetyl-CoA + Enzyme N6-(dihydrolipoyl)lysine. Acetyl-CoA + Enzyme N6-(dihydrolipoyl)lysine <=> CoA + [Dihydrolipoyllysine-residue acetyltransferase] S-acetyldihydrolipoyllysine (R02569, EC 2.3.1.12). Catalysed by pyruvate dehydrogenase E2 component (dihydrolipoyllysine-residue acetyltransferase): 124357429, muc (124362142).
* Alternative to steps 1-3: Pyruvate => Acetyl-CoA. Pyruvate + CoA + NAD+ <=> Acetyl-CoA + CO2 + NADH + H+ (R00209, EC 1.2.1.104). Catalysed by pyruvate dehydrogenase E1 component subunit alpha: 124359349, 124359755; pyruvate dehydrogenase E1 component subunit beta: 124359074, 124369005; dihydrolipoyl dehydrogenase: 124365994; pyruvate dehydrogenase E2 component (dihydrolipoyllysine-residue acetyltransferase): 124357429, muc.
4) Enzyme N6-(dihydrolipoyl)lysine <=> Enzyme N6-(lipoyl)lysine. Enzyme N6-(dihydrolipoyl)lysine + NAD+ <=> Enzyme N6-(lipoyl)lysine + NADH + H+ (R07618, EC 1.8.1.4). Catalysed by dihydrolipoyl dehydrogenase: 124365994.

Further reactions:
* alpha-D-Glucose <=> beta-D-Glucose (R01602, EC 5.1.3.3). Catalysed by aldose 1-epimerase: 124361955, 124373020.
* beta-D-Glucose => beta-D-Glucose 6-phosphate. ATP + beta-D-Glucose <=> ADP + beta-D-Glucose 6-phosphate (R01600, EC 2.7.1.1). Catalysed by hexokinase: 124359384, Hex-A.
* beta-D-Glucose <=> beta-D-Glucose 6-phosphate. beta-D-Glucose + ADP <=> beta-D-Glucose 6-phosphate + AMP (R09086, EC 2.7.1.147). Catalysed by ADP-dependent glucokinase: 124357723, 124358391.
* alpha-D-Glucose 6-phosphate => alpha-D-Glucose. alpha-D-Glucose 6-phosphate + H2O <=> alpha-D-Glucose + Orthophosphate (R01788, EC 3.1.3.9). Catalysed by glucose-6-phosphatase: G6P (124368712).
* alpha-D-Glucose 6-phosphate <=> beta-D-Glucose 6-phosphate (R02739, EC 5.3.1.9). Catalysed by glucose-6-phosphate isomerase: Pgi.
* alpha-D-Glucose 6-phosphate <=> beta-D-Fructose 6-phosphate (R02740, EC 5.3.1.9). Catalysed by glucose-6-phosphate isomerase: Pgi.
* 2,3-Bisphospho-D-glycerate => 2-Phospho-D-glycerate. 2,3-Bisphospho-D-glycerate + H2O <=> 2-Phospho-D-glycerate + Orthophosphate (R09532, EC 3.1.3.80). Catalysed by multiple inositol-polyphosphate phosphatase / 2,3-bisphosphoglycerate 3-phosphatase: 124354384, 124361147, 124367398, 124369222.
* Acetate => Acetyl-CoA. ATP + Acetate + CoA <=> AMP + Diphosphate + Acetyl-CoA (R00235, EC 6.2.1.1). Catalysed by acetyl-CoA synthetase: AcCoAS (124362117).
* Acetaldehyde <=> Acetate. Acetaldehyde + NAD+ + H2O <=> Acetate + NADH + H+ (R00710, EC 1.2.1.3). Catalysed by aldehyde dehydrogenase (NAD+): Aldh (124359181), 124359182; aldehyde dehydrogenase family 7 member A1: 124372167, 124374753.
* Acetaldehyde <=> Acetate. Acetaldehyde + NADP+ + H2O <=> Acetate + NADPH + H+ (R00711, EC 1.2.1.5). Catalysed by aldehyde dehydrogenase (NAD(P)+): Aldh-III (124354901).
* (S)-Lactate <=> Pyruvate. (S)-Lactate + NAD+ <=> Pyruvate + NADH + H+ (R00703, EC 1.1.1.27). Catalysed by L-lactate dehydrogenase: 124364004.
* Ethanol <=> Acetaldehyde. Ethanol + NADP+ <=> Acetaldehyde + NADPH + H+ (R00746, EC 1.1.1.2). Catalysed by alcohol dehydrogenase (NADP+): 124353621, 124353622, 124353924, 124354238, 124354461, 124357499, 124357904, 124358352, 124358521, 124358727, 124360758, 124360759, 124360761, 124360765, 124362074, 124362075, 124362076, 124362077, 124362440, 124363637, 124363937, 124363939, 124363940, 124364710, 124364711, 124364713, 124364714, 124364715, 124366059, 124368638, 124368999, 124370043, 124373433, 124373607, 124375085.
* Ethanol <=> Acetaldehyde. Ethanol + NAD+ <=> Acetaldehyde + NADH + H+ (R00754, EC 1.1.1.1). Catalysed by S-(hydroxymethyl)glutathione dehydrogenase / alcohol dehydrogenase: 124359338, 124359339.
* D-Glucose 1-phosphate <=> alpha-D-Glucose 6-phosphate (R00959, EC 5.4.2.2). Catalysed by phosphoglucomutase: Pgm1 (124358380); phosphoglucomutase / phosphopentomutase: Pgm2a (124356591).

Name of this pathway: Glycolysis / Gluconeogenesis - Homalodisca vitripennis (glassy-winged sharpshooter)
KEGG pathway hvi00010
Class: Metabolism > Carbohydrate metabolism

Modules complete in this genome:
* Glycolysis, core module involving three-carbon compounds (M00002)
* Gluconeogenesis, oxaloacetate => fructose-6P (M00003)
* Glycolysis (Embden-Meyerhof pathway), glucose => pyruvate (M00001)
* Pyruvate oxidation, pyruvate => acetyl-CoA (M00307)
